# Solute transport > channels > VIC superfamily > voltage-gated calcium cation channel (TPC)

Organism: Secale cereale
Source: MapMan bin assignment (PLAZA 5.0)

Genes assigned to this bin (1):
- GWHGASIY015753

Identifier: 24.3.2.1
Parent bin: Solute transport > channels > VIC superfamily
